EMBL GEMs Aureimonas altamirensis DSM 21988: Glyoxylate and dicarboxylate metabolism
Organism: Aureimonas altamirensis DSM 21988
4 reactions and 7 genes.
The model file names no subsystems; reactions are grouped by the subsystem or pathway that their identifiers have in BiGG, VMH, KEGG or MetaCyc, so a group may be only a fragment of its pathway.

1. Glycolate oxidase (GLYCTO1), EC 1.1.3.15
   Glycolate + O2 → Glyoxylate + Hydrogen peroxide  (cytosol)
   Genes: WP_060604097.1 and WP_060604101.1 and WP_060604105.1

2. Glyoxylate oxidase (GLXO1)
   Glyoxylate + H2O + Nicotinamide adenine dinucleotide → 2 H+ + Nicotinamide adenine dinucleotide - reduced + Oxalate  (cytosol)
   Genes: WP_060602206.1 or WP_060606402.1

3. Glyoxylate dehydrogenase (GLXO3r), EC 1.2.3.5
   Glyoxylate + H2O + O2 → H+ + Hydrogen peroxide + Oxalate  (cytosol)
   Genes: WP_060603960.1

4. Glycine oxidase (GLYO1), EC 1.4.3.19, 1.4.3.3
   Glycine + H2O + O2 → Glyoxylate + Hydrogen peroxide + Ammonium  (cytosol)
   Genes: WP_060607729.1